5-phospho-alpha-D-ribose 1-diphosphate biosynthesis in Gemmobacter aquatilis

Class: Metabolic intermediate biosynthesis. Proteins placed by automatic annotation (unreviewed entries).

Sub-pathway: 5-phospho-alpha-D-ribose 1-diphosphate from D-ribose 5-phosphate (route I)
Step 1 of 1: ribose-phosphate diphosphokinase (EC 2.7.6.1). Genes: prs (SAMN04488103_107138, A0A1H8J4W4)
  D-ribose 5-phosphate + ATP = 5-phospho-alpha-D-ribose 1-diphosphate + AMP + H(+) [RHEA:15609]

Sub-pathway: 5-phospho-alpha-D-ribose 1-diphosphate from D-ribose 5-phosphate (route II)
Step 3 of 3: ribose 1,5-bisphosphate phosphokinase (EC 2.7.4.23). Genes: phnN (SAMN04488103_103261, A0A1H8EAV6)
  alpha-D-ribose 1,5-bisphosphate + ATP = 5-phospho-alpha-D-ribose 1-diphosphate + ADP [RHEA:20109]

Not placed at a step:
Member: phosphopentomutase (EC 5.4.2.7). Genes: deoB (SAMN04488103_10682, A0A1H8HZD6)
  alpha-D-ribose 1-phosphate = D-ribose 5-phosphate [RHEA:18793]
  2-deoxy-alpha-D-ribose 1-phosphate = 2-deoxy-D-ribose 5-phosphate [RHEA:27658]
